EMBL GEMs Burkholderia gladioli ATCC 10248: 4 hydroxyphenylacetate catabolism
Organism: Burkholderia gladioli ATCC 10248
8 reactions and 8 genes.
The model file names no subsystems; reactions are grouped by the subsystem or pathway that their identifiers have in BiGG, VMH, KEGG or MetaCyc, so a group may be only a fragment of its pathway.

1. 4 hydroxyphenylacetate 3 monooxygenase FADH2, EC 1.14.14.9
   FADH2 + O2 + 4-Hydroxyphenylacetate => FAD + H2O + 3-4-Dihydroxyphenylacetate  (cytosol)
   Genes: thiD [WP_036050843_1]

2. 3 4 dihydroxyphenylacetate 2 3 dioxygenase, EC 1.13.11.15
   O2 + 3-4-Dihydroxyphenylacetate => H+ + 2-Hydroxy-5-carboxymethylmuconate-Semialdehyde  (cytosol)

3. 4 carboxy 2 hydroxymuconate 6 semialdehyde dehydrogenase, EC 1.2.1.60
   H2O + NAD+ + 2-Hydroxy-5-carboxymethylmuconate-Semialdehyde => 2 H+ + NADH + 5-Carboxymethyl-2-hydroxymuconate  (cytosol)
   Genes: JKG63_RS21200 [WP_025097120_1]

4. 5 carboxymethyl 2 hydroxymuconate delta isomerase, EC 5.3.3.10
   5-Carboxymethyl-2-hydroxymuconate => 5-Carboxy-2-oxohept-3-enedioate  (cytosol)

5. 5 carboxy 2 oxohept 3 enedioate decarboxylation
   H+ + 5-Carboxy-2-oxohept-3-enedioate => CO2 + 2-Hydroxyhepta-2-4-dienedioate  (cytosol)
   Genes: WP_036050426.1 or WP_036055240.1

6. 2hh24dd hydratase
   H2O + 2-Hydroxyhepta-2-4-dienedioate => 4-Hydroxy-2-ketopimelate  (cytosol)
   Genes: WP_042283076.1

7. 4h2kpi Lyase, EC 4.1.2.52
   4-Hydroxy-2-ketopimelate => Pyruvate + Succinic semialdehyde  (cytosol)
   Genes: hpaI [WP_036031495_1] or JKG63_RS12460 [WP_036050812_1]

8. 4 hydroxyphenylacetate 3 monooxygenase nadh, EC 1.14.14.9
   H+ + NADH + O2 + 4-Hydroxyphenylacetate => H2O + NAD+ + 3-4-Dihydroxyphenylacetate  (cytosol)
   Genes: WP_025102000.1 or thiD [WP_036050843_1]

Genes: WP_042283076.1, hpaI, JKG63_RS12460, thiD, JKG63_RS21200, WP_025102000.1, WP_036050426.1, WP_036055240.1